Organism: Carica papaya
Source: MapMan bin assignment (PLAZA 5.0)

Genes assigned to this bin (1):
- Cpa.g.sc97.27

MapMan bin: Lipid metabolism > fatty acid biosynthesis > fatty acid desaturation > trans-delta-3-hexadecenoic acid phosphatidylglycerol desaturase (FAD4)
Identifier: 5.1.7.4
Parent bin: Lipid metabolism > fatty acid biosynthesis > fatty acid desaturation
